Organism: Kribbella turkmenica. Proteins placed by automatic annotation (unreviewed entries).

Member: anhydro-N-acetylmuramic acid kinase (EC 2.7.1.170). Genes: anmK (E1218_23475, A0A4V2YEL3)
  1,6-anhydro-N-acetyl-beta-muramate + ATP + H2O = N-acetyl-D-muramate 6-phosphate + ADP + H(+) [RHEA:24952]

Pathway: 1,6-anhydro-N-acetylmuramate degradation (amino-sugar metabolism) in Kribbella turkmenica.
